One subsystem of EMBL GEMs Clostridium grantii DSM 8605, a genome-scale metabolic model of Clostridium grantii DSM 8605: 19 reactions and 28 genes.
The model file names no subsystems; reactions are grouped by the subsystem or pathway that their identifiers have in BiGG, VMH, KEGG or MetaCyc, so a group may be only a fragment of its pathway.

reaction | equation | compartment | EC | gene rule | PMID
Alcohol dehydrogenase (ethanol, NADP) | Ethanol + NADP+ <-> Acetaldehyde + H+ + NADPH | cytosol | 1.1.1.1, 1.1.1.184, 1.1.1.2 | WP_084133467.1 | -
Enolase | D-Glycerate 2-phosphate <-> H2O + Phosphoenolpyruvate | cytosol | 4.2.1.11 | WP_073336998.1 | -
Pyruvate kinase | ADP + H+ + Phosphoenolpyruvate -> ATP + Pyruvate | cytosol | 2.7.1.40 | WP_073337913.1 | -
L-lactate dehydrogenase | L-Lactate + NAD+ <-> H+ + NADH + Pyruvate | cytosol | 1.1.1.27 | WP_073337346.1 or WP_073337729.1 or WP_073338704.1 | -
Phosphoglycerate mutase | D-Glycerate 2-phosphate <-> 3-Phospho-D-glycerate | cytosol | 5.4.2.12 | WP_073337000.1 or WP_073338865.1 or WP_073339142.1 | -
Phosphoglycerate kinase | 3-Phospho-D-glycerate + ATP <-> 3-Phospho-D-glyceroyl phosphate + ADP | cytosol | 2.7.2.3 | WP_073337004.1 | -
Glyceraldehyde-3-phosphate dehydrogenase | Glyceraldehyde 3-phosphate + NAD+ + Phosphate <-> 3-Phospho-D-glyceroyl phosphate + H+ + NADH | cytosol | 1.2.1.59 | WP_073337006.1 | -
Fructose-bisphosphate aldolase | D-Fructose 1,6-bisphosphate <-> Dihydroxyacetone phosphate + Glyceraldehyde 3-phosphate | cytosol | 4.1.2.13 | WP_073336955.1 | -
Triose-phosphate isomerase | Dihydroxyacetone phosphate <-> Glyceraldehyde 3-phosphate | cytosol | 5.3.1.1 | WP_073337002.1 | -
Fructose-bisphosphatase | D-Fructose 1,6-bisphosphate + H2O -> D-Fructose 6-phosphate + Phosphate | cytosol | 3.1.3.11 | WP_073336903.1 | -
Phosphofructokinase | ATP + D-Fructose 6-phosphate -> ADP + D-Fructose 1,6-bisphosphate + H+ | cytosol | 2.7.1.11 | WP_073337074.1 or WP_073337912.1 | -
Glucose-6-phosphate isomerase | D-Glucose 6-phosphate <-> D-Fructose 6-phosphate | cytosol | 5.3.1.9 | WP_073340233.1 | -
Glucose-6-phosphate phosphatase | D-Glucose 6-phosphate + H2O -> D-Glucose + Phosphate | cytosol | 3.1.3.9 | WP_073338215.1 or WP_073339066.1 | -
Hexokinase (D-glucose:ATP) | ATP + D-Glucose -> ADP + D-Glucose 6-phosphate + H+ | cytosol | 2.7.1.2 | WP_073339162.1 | -
1,4-alpha-glucan branching enzyme (glycogen -> bglycogen) | Glycogen -> Branching glycogen | cytosol | 2.4.1.18 | WP_073339629.1 | -
Glycogen debranching enzyme (bglycogen -> glycogen) | Branching glycogen -> Glycogen | cytosol | 2.4.1.18 | - | -
Glycogen phosphorylase | Glycogen + Phosphate -> D-Glucose 1-phosphate | cytosol | - | WP_073337785.1 or WP_073339462.1 or WP_073339629.1 | -
Glucose-1-phosphate adenylyltransferase | ATP + D-Glucose 1-phosphate + H+ -> ADPglucose + Diphosphate | cytosol | 2.7.7.27 | WP_073336825.1 or WP_073340452.1 or WP_073340456.1 | -
Glycogen synthase (ADPGlc) | ADPglucose -> ADP + Glycogen + H+ | cytosol | 2.4.1.21 | WP_073338848.1 or WP_073339408.1 | -

Subsystem: Glycolysis / Gluconeogenesis